Taurine and hypotaurine metabolism - Cavenderia fasciculata (cellular slime mold)
KEGG pathway dfa00430
Organism: Cavenderia fasciculata (cellular slime mold) (Eukaryotes > Protists > Amoebozoa > Dictyostelia)
Projected from a reference pathway through KEGG orthologs, so not all of it need apply to this organism.
Class: Metabolism > Metabolism of other amino acids

[Reactions]
- L-Cysteine => 3-Sulfino-L-alanine. L-Cysteine + Oxygen <=> 3-Sulfino-L-alanine (R00893, EC 1.13.11.20). Catalysed by cysteine dioxygenase: DFA_11478.
- L-Glutamate => 2-Oxoglutarate. L-Glutamate + NAD+ + H2O <=> 2-Oxoglutarate + Ammonia + NADH + H+ (R00243, EC 1.4.1.2). Catalysed by glutamate dehydrogenase: glud2 (DFA_00197).
- Taurine => 5-L-Glutamyl-taurine. (5-L-Glutamyl)-peptide + Taurine <=> Peptide + 5-L-Glutamyl-taurine (R01687, EC 2.3.2.2). Catalysed by gamma-glutamyltranspeptidase / glutathione hydrolase: DFA_10291.
